Folate biosynthesis in Dendrosporobacter quercicolus DSM 1736
Subsystem of EMBL GEMs Dendrosporobacter quercicolus DSM 1736, a genome-scale metabolic model of Dendrosporobacter quercicolus DSM 1736. It holds 3 reactions and 2 genes.
The model file names no subsystems; reactions are grouped by the subsystem or pathway that their identifiers have in BiGG, VMH, KEGG or MetaCyc, so a group may be only a fragment of its pathway.

reaction | equation | compartment | EC | gene rule | PMID
Dihydroneopterin aldolase | Dihydroneopterin → Glycolaldehyde + 2 Amino 4 hydroxy 6 hydroxymethyl 7 8 dihydropteridine | cytosol | - | WP_092068386.1 | -
Dihydropteroate synthase | 4-Aminobenzoate + 2 Amino 4 hydroxy 6 hydroxymethyl 7 8 dihydropteridine → Dihydropteroate + H2O | cytosol | - | WP_092068389.1 | -
PABB | Chorismate + Ammonium → 4-amino-4-deoxychorismate + H2O | cytosol | 2.6.1.85 | - | -

Genes: WP_092068386.1, WP_092068389.1